UDP-alpha-D-glucuronate biosynthesis in Candidatus Halobonum tyrrellensis G22

Class: Nucleotide-sugar biosynthesis. Proteins placed by automatic annotation (unreviewed entries).

Sub-pathway: UDP-alpha-D-glucuronate from UDP-alpha-D-glucose
Step 1 of 1: UDP-glucose 6-dehydrogenase (EC 1.1.1.22). Genes: K933_00357 (V4HJM9)
  UDP-alpha-D-glucose + 2 NAD(+) + H2O = UDP-alpha-D-glucuronate + 2 NADH + 3 H(+) [RHEA:23596]
